Organism: Selaginella moellendorffii
Source: MapMan bin assignment (PLAZA 5.0)

Genes assigned to this bin (2):
- SMO139G0085
- SMO340G0151

MapMan bin: Photosynthesis > photophosphorylation > photosystem II > photosynthetic acclimation > thylakoid grana stacking > regulatory factor (RIQ)
Identifier: 1.1.1.5.4.1
Parent bin: Photosynthesis > photophosphorylation > photosystem II > photosynthetic acclimation > thylakoid grana stacking
